# Nucleotide excision repair - Halorhodospira halochloris
KEGG pathway hhk03420
Organism: Halorhodospira halochloris (Prokaryotes > Bacteria > other Gammaproteobacteria > Halorhodospira)
The steps and any description are KEGG's general ones. This genome's genes are matched to them by orthology.
Class: Genetic Information Processing > Replication and repair

Nucleotide excision repair (NER) is a mechanism to recognize and repair bulky DNA damage caused by compounds, environmental carcinogens, and exposure to UV-light. In humans hereditary defects in the NER pathway are linked to at least three diseases: xeroderma pigmentosum (XP), Cockayne syndrome (CS), and trichothiodystrophy (TTD). The repair of damaged DNA involves at least 30 polypeptides within two different sub-pathways of NER known as transcription-coupled repair (TCR-NER) and global genome repair (GGR-NER). TCR refers to the expedited repair of lesions located in the actively transcribed strand of genes by RNA polymerase II (RNAP II). In GGR-NER the first step of damage recognition involves XPC-hHR23B complex together with XPE complex (in prokaryotes, uvrAB complex). The following steps of GGR-NER and TCR-NER are similar.

## Genes
* mfd (HH1059_12660): transcription-repair coupling factor [K03723; EC 5.6.2.4]
* HH1059_02090: excinuclease ABC subunit A [K03701]
* uvrA (HH1059_23240): excinuclease ABC subunit A [K03701]
* uvrB (HH1059_05780): excinuclease ABC subunit B [K03702]
* uvrC (HH1059_15880): excinuclease ABC subunit C [K03703]
* HH1059_11950: ATP-dependent DNA helicase UvrD/PcrA [K03657; EC 5.6.2.4]
* uvrD (HH1059_25670): ATP-dependent DNA helicase UvrD/PcrA [K03657; EC 5.6.2.4]
* polA (HH1059_25650): DNA polymerase I [K02335; EC 2.7.7.7]
* ligA (HH1059_09570): DNA ligase [K01972; EC 6.5.1.2]
